Organism: Aquilegia oxysepala
Source: MapMan bin assignment (PLAZA 5.0)

Genes assigned to this bin (1):
- Aqoxy3G00346

MapMan bin: RNA processing > organelle machinery > pre-mRNA splicing > plastidial RNA splicing > group-II intron splicing > cPTH splicing factor
Identifier: 16.11.4.1.1.10
Parent bin: RNA processing > organelle machinery > pre-mRNA splicing > plastidial RNA splicing > group-II intron splicing
